L-tyrosine degradation III in Hypericibacter adhaerens
Subsystem of Hypericibacter-adhaerens (paromita98/RECONSTRUCTION-OF-GENOME-SCALE-METABOLIC-MODEL), a genome-scale metabolic model of Hypericibacter adhaerens. It holds 22 reactions and 6 genes.

- 2-Oxoglutarate + L-Tryptophan ⇌ L-Glutamate + Indolepyruvate in the cytosol. L-Tryptophan:2-oxoglutarate aminotransferase (EC 2.6.1.1, 2.6.1.57, 2.6.1.27), encoded by NZ_CP042582_1_1110883_1112049 or NZ_CP042582_1_1936858_1938024 or NZ_CP042582_1_2632796_2633956.
- 2-Oxoglutarate + L-Phenylalanine ⇌ L-Glutamate + Phenylpyruvate in the cytosol. L-Phenylalanine:2-oxoglutarate aminotransferase (EC 2.6.1.1, 2.6.1.57, 2.6.1.27), encoded by NZ_CP042582_1_1110883_1112049 or NZ_CP042582_1_1936858_1938024 or NZ_CP042582_1_2632796_2633956.
- 2-Oxoglutarate + 5-Hydroxy-L-tryptophan ⇌ L-Glutamate + 5-Hydroxyindolepyruvate in the cytosol. 5-Hydroxy-L-tryptophan:2-oxoglutarate aminotransferase (EC 2.6.1.1, 2.6.1.57, 2.6.1.27), encoded by NZ_CP042582_1_1110883_1112049 or NZ_CP042582_1_1936858_1938024 or NZ_CP042582_1_2632796_2633956.
- Pyruvate + L-Phenylalanine ⇌ L-Alanine + Phenylpyruvate in the cytosol. L-phenylalanine:pyruvate aminotransferase (EC 2.6.1.58), no gene assigned.
- Pyruvate + L-Tyrosine ⇌ L-Alanine + p-hydroxyphenylpyruvate in the cytosol. L-tyrosine:pyruvate aminotransferase (EC 2.6.1.58), no gene assigned.
- NAD + Ethanol ⇌ H+ + NADH + Acetaldehyde in the cytosol. Ethanol:NAD+ oxidoreductase (EC 1.1.1.1), encoded by NZ_CP042582_1_1403109_1404215.
- NAD + Glycerol ⇌ H+ + NADH + D-Glyceraldehyde in the cytosol. Glycerol:NAD+ oxidoreductase (EC 1.1.1.21, 1.1.1.139), encoded by NZ_CP042582_1_1403109_1404215 or NZ_CP042582_1_4538686_4539510 or NZ_CP042582_1_4682220_4681402.
- NAD + Retinol ⇌ H+ + NADH + Retinal in the cytosol. Retinol:NAD+ oxidoreductase (EC 1.1.1.1), encoded by NZ_CP042582_1_1403109_1404215.
- H+ + NADH + Propanal ⇌ NAD + Optal in the cytosol. Propane-1,3-diol:NAD+ 1-oxidoreductase (EC 1.1.1.1), encoded by NZ_CP042582_1_1403109_1404215.
- NAD + 2-phenylethanol ⇌ H+ + NADH + alpha-Tolualdehyde in the cytosol. Phenylethylalcohol:NAD+ oxidoreductase (EC 1.1.1.1), encoded by NZ_CP042582_1_1403109_1404215.
- NAD + Tyrosol ⇌ H+ + NADH + 4-Hydroxyphenylacetaldehyde in the cytosol. 4-Hydroxyphenylethanol:NAD+ oxidoreductase (EC 1.1.1.1), encoded by NZ_CP042582_1_1403109_1404215.
- NAD + 5beta-Cholestane-3alpha,7alpha,26-triol ⇌ H+ + NADH + 3alpha,7alpha-Dihydroxy-5beta-cholestan-26-al in the cytosol. rxn03282 (EC 1.1.1.1), encoded by NZ_CP042582_1_1403109_1404215.
- NAD + 3,4-Dihydroxyphenylethyleneglycol ⇌ H+ + NADH + 3,4-Dihydroxymandelaldehyde in the cytosol. 3,4-Dihydroxyphenylethyleneglycol:NAD+ oxidoreductase (EC 1.1.1.1), encoded by NZ_CP042582_1_1403109_1404215.
- NAD + Isoamyl alcohol ⇌ H+ + NADH + 3-Methylbutanal in the cytosol. 3-Methylbutanol:NAD(P) oxidoreductase (EC 1.1.1.1), encoded by NZ_CP042582_1_1403109_1404215.
- NAD + 1-Naphthalenemethanol ⇌ H+ + NADH + 1-Naphthaldehyde in the cytosol. 1-hydroxymethylnaphthalene:NAD+ oxidoreductase (EC 1.1.1.1), encoded by NZ_CP042582_1_1403109_1404215.
- NAD + (2-Naphthyl)methanol ⇌ H+ + NADH + 2-Naphthaldehyde in the cytosol. (2-naphthyl)methanol:NAD+ oxidoreductase (EC 1.1.1.1), encoded by NZ_CP042582_1_1403109_1404215.
- H+ + NADH + Chloral hydrate → H2O + NAD + Trichloroethanol in the cytosol. Trichloroethanol:NAD+ oxidoreductase (EC 1.1.1.1), encoded by NZ_CP042582_1_1403109_1404215.
- H+ + NADH + Aldophosphamide ⇌ NAD + Alcophosphamide in the cytosol. alcophosphamide:NAD+ oxidoreductase (EC 1.1.1.1), encoded by NZ_CP042582_1_1403109_1404215.
- NAD + 2-Phenyl-1,3-propanediol monocarbamate ⇌ H+ + NADH + 3-Carbamoyl-2-phenylpropionaldehyde in the cytosol. 2-phenyl-1,3-propanediol monocarbamate:NAD+ oxidoreductase (EC 1.1.1.1), encoded by NZ_CP042582_1_1403109_1404215.
- NAD + 4-Hydroxy-5-phenyltetrahydro-1,3-oxazin-2-one ⇌ H+ + NADH + 5-Phenyl-1,3-oxazinane-2,4-dione in the cytosol. 4-hydroxy-5-phenyltetrahydro-1,3-oxazin-2-one:NAD+ oxidoreductase (EC 1.1.1.1), encoded by NZ_CP042582_1_1403109_1404215.
- NAD + trans-3-Chloro-2-propene-1-ol ⇌ H+ + NADH + 3-Chloroallyl aldehyde in the cytosol. trans-3-Chloro-2-propene-1-ol:NAD+ oxidoreductase (EC 1.1.1.1), encoded by NZ_CP042582_1_1403109_1404215.
- NAD + cis-3-Chloro-2-propene-1-ol ⇌ H+ + NADH + cis-3-Chloroallyl aldehyde in the cytosol. cis-3-Chloro-2-propene-1-ol:NAD+ oxidoreductase (EC 1.1.1.1), encoded by NZ_CP042582_1_1403109_1404215.

Genes: NZ_CP042582_1_1110883_1112049, NZ_CP042582_1_1936858_1938024, NZ_CP042582_1_2632796_2633956, NZ_CP042582_1_1403109_1404215, NZ_CP042582_1_4538686_4539510, NZ_CP042582_1_4682220_4681402